Cellular respiration > oxidative phosphorylation > NADH dehydrogenase complex > module Q (electron output) > component NQO6/PSST
Ceratophyllum demersum, MapMan bin assignment (PLAZA 5.0)

Identifier: 2.4.1.2.3
Parent bin: Cellular respiration > oxidative phosphorylation > NADH dehydrogenase complex > module Q (electron output)

Genes assigned to this bin (3):
- CDE02G3778
- CDE04G1898
- CDE07G1408
